Carbohydrate-active enzymes of one genome, by CAZy family (locus or protein name [GenBank protein]).
Glycoside Hydrolases (GH) in 6 proteins; GlycosylTransferases (GT) in 34 proteins

GH26 (2): Mhun_1016 [ABD40766.1]; Mhun_3203 [ABD42885.1]
GH39 (1): Mhun_0695 [ABD40448.1]
GH57 (2): Mhun_0553 [ABD40313.1]; Mhun_0836 [ABD40588.1]
GH77 (1): Mhun_0552 [ABD40312.1]
GT2 (12): Mhun_0119 [ABD39896.1]; Mhun_0400 [ABD40165.1]; Mhun_0778 [ABD40530.1]; Mhun_1256 [ABD41000.1]; Mhun_1598 [ABD41329.1]; Mhun_2117 [ABD41824.1]; Mhun_2530 [ABD42230.1]; Mhun_3067 [ABD42754.1]; Mhun_3077 [ABD42764.1]; Mhun_3121 [ABD42807.1]; Mhun_3161 [ABD42843.1]; Mhun_3200 [ABD42882.1]
GT4 (14): Mhun_0120 [ABD39897.1]; Mhun_0391 [ABD40156.1]; Mhun_0395 [ABD40160.1]; Mhun_0837 [ABD40589.1]; Mhun_1247 [ABD40992.1]; Mhun_1784 [ABD41505.1]; Mhun_2124 [ABD41831.1]; Mhun_2129 [ABD41836.1]; Mhun_2130 [ABD41837.1]; Mhun_2376 [ABD42078.1]; Mhun_2856 [ABD42548.1]; Mhun_2857 [ABD42549.1]; Mhun_3076 [ABD42763.1]; Mhun_3145 [ABD42830.1]
GT35 (1): Mhun_1203 [ABD40950.1]
GT66 (5): Mhun_2270 [ABD41975.1]; Mhun_2859 [ABD42551.1]; Mhun_3066 [ABD42753.1]; Mhun_3138 (fragment) [ABD42823.1]; Mhun_3149 [ABD42832.1]
GTnc (2): Mhun_0390 [ABD40155.1]; Mhun_3096 [ABD42783.1]

Name of this entry: Methanospirillum hungatei JF-1.